Transport, Outer Membrane Porin in Endozoicomonas montiporae CL 33
Subsystem of EMBL GEMs Endozoicomonas montiporae CL 33, a genome-scale metabolic model of Endozoicomonas montiporae CL 33. It holds 192 reactions and 10 genes.
The model file names no subsystems; reactions are grouped by the subsystem or pathway that their identifiers have in BiGG, VMH, KEGG or MetaCyc, so a group may be only a fragment of its pathway.

- (S)-Propane-1,2-diol [extracellular space] <-> (S)-Propane-1,2-diol [periplasm]. (S)-Propane-1,2-diol transport via diffusion (extracellular to periplasm), encoded by WP_034877837.1.
- 2',3'-Cyclic AMP [extracellular space] <-> 2',3'-Cyclic AMP [periplasm]. 23cAMP transport via diffusion (extracellular to periplasm), encoded by WP_034877837.1.
- 2',3'-Cyclic CMP [extracellular space] <-> 2',3'-Cyclic CMP [periplasm]. 23cCMP transport via diffusion (extracellular to periplasm), encoded by WP_034877837.1.
- 2',3'-Cyclic GMP [extracellular space] <-> 2',3'-Cyclic GMP [periplasm]. 23cGMP transport via diffusion (extracellular to periplasm), encoded by WP_034877837.1.
- 2',3'-Cyclic UMP [extracellular space] <-> 2',3'-Cyclic UMP [periplasm]. 23cUMP transport via diffusion (extracellular to periplasm), encoded by WP_034877837.1.
- 2,3-diaminopropionate [extracellular space] <-> 2,3-diaminopropionate [periplasm]. 2,3-diaminopropionate transport via diffusion, encoded by WP_034877837.1.
- 3'-AMP [extracellular space] <-> 3'-AMP [periplasm]. 3AMP transport via diffusion (extracellular to periplasm), encoded by WP_034877837.1.
- 3'-cmp [extracellular space] <-> 3'-cmp [periplasm]. 3CMP transport via diffusion (extracellular to periplasm), encoded by WP_034877837.1.
- 3'-GMP [extracellular space] <-> 3'-GMP [periplasm]. 3GMP transport via diffusion (extracellular to periplasm), encoded by WP_034877837.1.
- 3 Hydroxyphenylacetic acid [extracellular space] <-> 3 Hydroxyphenylacetic acid [periplasm]. 3 hydroxyphenylacetic acid transport via diffusion extracellular to periplasm, encoded by WP_034877837.1.
- 3-Hydroxypropanoate [extracellular space] <-> 3-Hydroxypropanoate [periplasm]. 3-hydroxypropionate transport via diffusion (extracellular to periplasm), encoded by WP_034877837.1.
- L-alanine-D-glutamate-meso-2,6-diaminoheptanedioate [extracellular space] <-> L-alanine-D-glutamate-meso-2,6-diaminoheptanedioate [periplasm]. LalaDgluMdap (tripeptide) transport via diffusion (extracellular to periplasm), encoded by WP_034877837.1.
- 3'-UMP [extracellular space] <-> 3'-UMP [periplasm]. 3UMP transport via diffusion (extracellular to periplasm), encoded by WP_034877837.1.
- 4-Hydroxyphenylacetaldehyde [extracellular space] <-> 4-Hydroxyphenylacetaldehyde [periplasm]. 4-hydroxyphenylacetaldehyde transport via diffusion (extracellular to periplasm), encoded by WP_034877837.1.
- L-alanine-D-glutamate-meso-2,6-diaminoheptanedioate-D-alanine [extracellular space] <-> L-alanine-D-glutamate-meso-2,6-diaminoheptanedioate-D-alanine [periplasm]. LalaDgluMdapDala (pentapeptide) transport via diffusion (extracellular to periplasm), encoded by WP_034877837.1.
- 4-Aminobutanoate [extracellular space] <-> 4-Aminobutanoate [periplasm]. 4-aminobutyrate transport via diffusion (extracellular to periplasm), encoded by WP_034877837.1.
- Acetoacetate [extracellular space] <-> Acetoacetate [periplasm]. Acetoacetate transport via diffusion (extracellular to periplasm), encoded by WP_034877837.1.
- Acetaldehyde [extracellular space] <-> Acetaldehyde [periplasm]. Acetaldehyde transport via diffusion (extracellular to periplasm), encoded by WP_034877837.1.
- N-Acetyl-D-galactosamine 1-phosphate [extracellular space] <-> N-Acetyl-D-galactosamine 1-phosphate [periplasm]. N-acetyl-D-galactosamine 1-phosphate transport via diffusion (extracellular to periplasm), encoded by WP_034877837.1.
- N-Acetyl-D-glucosamine 1-phosphate [extracellular space] <-> N-Acetyl-D-glucosamine 1-phosphate [periplasm]. N-acetyl-D-glucosamine 1-phosphate transport via diffusion (extracellular to periplasm), encoded by WP_034877837.1.
- N-Acetyl-D-glucosamine [extracellular space] <-> N-Acetyl-D-glucosamine [periplasm]. N-Acetyl-D-glucosamine transport via diffusion (extracellular to periplasm), encoded by WP_034877837.1.
- O-Acetyl-L-serine [extracellular space] <-> O-Acetyl-L-serine [periplasm]. O-Acetyl-L-serine transport via diffusion (extracellular to periplasm), encoded by WP_034877837.1.
- Acetate [extracellular space] <-> Acetate [periplasm]. Acetate transport via diffusion (extracellular to periplasm), encoded by WP_034877106.1 or WP_034877837.1 or WP_051789806.1.
- Adenine [extracellular space] <-> Adenine [periplasm]. Adenine transport via diffusion (extracellular to periplasm), encoded by WP_034877837.1.
- Agmatine [extracellular space] <-> Agmatine [periplasm]. Agmatine transport via diffusion (extracellular to periplasm), encoded by WP_034877837.1.
- D-Alanyl-D-alanine [extracellular space] <-> D-Alanyl-D-alanine [periplasm]. D-alanyl-D-alanine (DalaDala) transport via diffusion (extracellular to periplasm), encoded by WP_034877837.1.
- L-Alanine [extracellular space] <-> L-Alanine [periplasm]. L-alanine transport via diffusion (extracellular to periplasm), encoded by WP_034877837.1.
- AMP [extracellular space] <-> AMP [periplasm]. AMP transport via diffusion (extracellular to periplasm), encoded by WP_034877837.1.
- N-Acetyl-D-glucosamine(anhydrous)N-Acetylmuramic acid [extracellular space] <-> N-Acetyl-D-glucosamine(anhydrous)N-Acetylmuramic acid [periplasm]. GlcNAc-anhMurNAc transport via diffusion (extracellular to periplasm), encoded by WP_034877837.1.
- L-Arabinose [extracellular space] <-> L-Arabinose [periplasm]. L-arabinose transport via diffusion (extracellular to periplasm), encoded by WP_034877837.1.
- Arbutin [extracellular space] -> Arbutin [periplasm]. Arbutin transport via diffusion (extracellular to periplasm), encoded by WP_034877837.1.
- L-Arginine [extracellular space] <-> L-Arginine [periplasm]. L-arginine transport via diffusion (extracellular to periplasm), encoded by WP_034872402.1 or WP_034877837.1.
- L-Ascorbate [extracellular space] <-> L-Ascorbate [periplasm]. L-ascorbate transport via diffusion (extracellular to periplasm), encoded by WP_034877837.1.
- L-Asparagine [extracellular space] <-> L-Asparagine [periplasm]. L-asparagine transport via diffusion (extracellular to periplasm), encoded by WP_034877837.1.
- Arsenite [extracellular space] <-> Arsenite [periplasm]. Arsenite transport via diffusion (extracellular to periplasm), encoded by WP_034877837.1.
- L-Aspartate [extracellular space] <-> L-Aspartate [periplasm]. L-aspartate transport via diffusion (extracellular to periplasm), encoded by WP_034877837.1.
- Beta-Alanine [extracellular space] <-> Beta-Alanine [periplasm]. Beta-alanine transport via diffusion (extracellular to periplasm), encoded by WP_034877837.1.
- Butyrate (n-C4:0) [extracellular space] <-> Butyrate (n-C4:0) [periplasm]. Butyrate transport via diffusion (extracellular to periplasm), encoded by WP_034877106.1 or WP_034877837.1 or WP_051789806.1.
- Calcium [extracellular space] <-> Calcium [periplasm]. Calcium (Ca+2) transport via diffusion (extracellular to periplasm) (EC 3.6.3.8), encoded by WP_034877106.1 or WP_034877837.1 or WP_051789806.1.
- Cadmium [extracellular space] <-> Cadmium [periplasm]. Cadmium (Cd+2) transport via diffusion (extracellular to periplasm), encoded by WP_034877106.1 or WP_034877837.1 or WP_051789806.1.
- Cys-Gly [extracellular space] <-> Cys-Gly [periplasm]. L-Cysteinylglycine transport via diffusion (extracellular to periplasm), encoded by WP_034877837.1.
- Choline [extracellular space] <-> Choline [periplasm]. Choline transport via diffusion (extracellular to periplasm), encoded by WP_034877837.1.
- N,N'-diacetylchitobiose [extracellular space] <-> N,N'-diacetylchitobiose [periplasm]. Chitobiose transport via diffusion (extracellular to periplasm), encoded by WP_034877837.1.
- Cellobiose [extracellular space] <-> Cellobiose [periplasm]. Cellobiose transport transport via diffusion extracellular to periplasm, encoded by WP_034877837.1.
- Cellobiose [periplasm] -> Cellobiose [cytosol]. Cellobiose transport via permease, no gene assigned.
- Chloride [extracellular space] <-> Chloride [periplasm]. Chloride (Cl-1) transport via diffusion (extracellular to periplasm), encoded by WP_034877106.1 or WP_034877837.1 or WP_051789806.1.
- CMP [extracellular space] <-> CMP [periplasm]. CMP transport via diffusion (extracellular to periplasm), encoded by WP_034877837.1.
- Chloramphenicol [extracellular space] <-> Chloramphenicol [periplasm]. Chloramphenicol transport via diffusion (extracellular to periplasm), encoded by WP_034877837.1.
- CO2 [extracellular space] <-> CO2 [periplasm]. CO2 transport via diffusion (extracellular to periplasm), encoded by WP_034877106.1 or WP_034877837.1 or WP_051789806.1.
- Co2+ [extracellular space] <-> Co2+ [periplasm]. Cobalt (Co+2) transport via diffusion (extracellular to periplasm), encoded by WP_034877106.1 or WP_034877837.1 or WP_051789806.1.
- L-Carnitine [extracellular space] <-> L-Carnitine [periplasm]. L-carnitine transport via diffusion (extracellular to periplasm), encoded by WP_034877837.1.
- Cytosine [extracellular space] <-> Cytosine [periplasm]. Cytosine transport via diffusion (extracellular to periplasm), encoded by WP_034877837.1.
- Cu2+ [extracellular space] <-> Cu2+ [periplasm]. Copper (Cu+2) transport via diffusion (extracellular to periplasm), encoded by WP_034877106.1 or WP_034877837.1 or WP_051789806.1.
- Hydrogen cyanide [extracellular space] <-> Hydrogen cyanide [periplasm]. Cyanide transport via diffusion (extracellular to periplasm), encoded by WP_034877837.1.
- L-Cysteine [extracellular space] <-> L-Cysteine [periplasm]. L-cysteine transport via diffusion (extracellular to periplasm), encoded by WP_034877837.1.
- Cytidine [extracellular space] <-> Cytidine [periplasm]. Cytidine transport via diffusion (extracellular to periplasm), encoded by WP_034877837.1.
- D-Alanine [extracellular space] <-> D-Alanine [periplasm]. D-Alanine transport via diffusion (extracellular to periplasm), encoded by WP_034877837.1.
- DAMP [extracellular space] <-> DAMP [periplasm]. DAMP transport via diffusion (extracellular to periplasm), encoded by WP_034877837.1.
- D Arabinose [extracellular space] <-> D Arabinose [periplasm]. D-arabinose transport via diffusion (extracellular to periplasm), encoded by WP_034877837.1.
- Decanoate (n-C10:0) [extracellular space] <-> Decanoate (n-C10:0) [periplasm]. Decanoate transport via diffusion (extracellular to periplasm), encoded by WP_034877837.1.
- DCMP [extracellular space] <-> DCMP [periplasm]. DCMP transport via diffusion (extracellular to periplasm), encoded by WP_034877837.1.
- DGMP [extracellular space] <-> DGMP [periplasm]. DGMP transport via diffusion (extracellular to periplasm), encoded by WP_034877837.1.
- Deoxyguanosine [extracellular space] <-> Deoxyguanosine [periplasm]. Deoxyguanosine transport via diffusion (extracellular to periplasm), encoded by WP_034877837.1.
- Dihydroxyacetone [extracellular space] <-> Dihydroxyacetone [periplasm]. Dihydroxyacetone transport via diffusion (extracellular to periplasm), encoded by WP_034877837.1.
- DIMP [extracellular space] <-> DIMP [periplasm]. DIMP transport via diffusion (extracellular to periplasm), encoded by WP_034877837.1.
- Deoxyinosine [extracellular space] <-> Deoxyinosine [periplasm]. Deoxyinosine transport via diffusion (extracellular to periplasm), encoded by WP_034877837.1.
- D-Lactate [extracellular space] <-> D-Lactate [periplasm]. D-lactate transport via diffusion (extracellular to periplasm), encoded by WP_034877837.1.
- Dimethyl sulfoxide [extracellular space] <-> Dimethyl sulfoxide [periplasm]. Dimethyl sulfoxide transport via diffusion (extracellular to periplasm), encoded by WP_034877837.1.
- Dimethyl sulfide [extracellular space] <-> Dimethyl sulfide [periplasm]. Dimethyl sulfide transport via diffusion (extracellular to periplasm), encoded by WP_034877837.1.
- Doxorubicin [extracellular space] <-> Doxorubicin [periplasm]. Doxorubicin transport via diffusion (extracellular to periplasm), encoded by WP_034877837.1.
- DTMP [extracellular space] <-> DTMP [periplasm]. DTMP transport via diffusion (extracellular to periplasm), encoded by WP_034877837.1.
- DUMP [extracellular space] <-> DUMP [periplasm]. DUMP transport via diffusion (extracellular to periplasm), encoded by WP_034877837.1.
- Ethanol [extracellular space] <-> Ethanol [periplasm]. Ethanol transport via diffusion (extracellular to periplasm), encoded by WP_034877106.1 or WP_034877837.1 or WP_051789806.1.
- Formaldehyde [extracellular space] <-> Formaldehyde [periplasm]. Formaldehyde transport via diffusion (extracellular to periplasm), encoded by WP_034877837.1.
- Fe2+ [extracellular space] <-> Fe2+ [periplasm]. Iron (II) transport via diffusion (extracellular to periplasm), encoded by WP_034877106.1 or WP_034877837.1 or WP_051789806.1.
- Fe3+ [extracellular space] <-> Fe3+ [periplasm]. Iron (III) transport via diffusion (extracellular to periplasm), encoded by WP_034877106.1 or WP_034877837.1 or WP_051789806.1.
- Formamide [extracellular space] <-> Formamide [periplasm]. Formamide transport via diffusion extracellular to periplasm, encoded by WP_034877837.1.
- Formate [extracellular space] <-> Formate [periplasm]. Formate transport via diffusion (extracellular to periplasm), encoded by WP_034877106.1 or WP_034877837.1 or WP_051789806.1.
- L-Fucose [extracellular space] <-> L-Fucose [periplasm]. L-fucose transport via diffusion (extracellular to periplasm), encoded by WP_034877837.1.
- Fumarate [extracellular space] <-> Fumarate [periplasm]. Fumarate transport via diffusion (extracellular to periplasm), encoded by WP_034877837.1.
- Fusidic acid [extracellular space] <-> Fusidic acid [periplasm]. Fusidic acid transport via diffusion (extracellular to periplasm), encoded by WP_034877837.1.
- D-Glucose 1-phosphate [extracellular space] <-> D-Glucose 1-phosphate [periplasm]. D-glucose 1-phosphate transport via diffusion, encoded by WP_034877837.1.
- Sn-Glycero-3-phosphocholine [extracellular space] <-> Sn-Glycero-3-phosphocholine [periplasm]. Glycero-3-phosphocholine transport via diffusion (extracellular to periplasm), encoded by WP_034877837.1.
- Sn-Glycero-3-phosphoethanolamine [extracellular space] <-> Sn-Glycero-3-phosphoethanolamine [periplasm]. Glycero-3-phosphoethanolamine transport via diffusion (extracellular to periplasm), encoded by WP_034877837.1.
- Glycerophosphoglycerol [extracellular space] <-> Glycerophosphoglycerol [periplasm]. Glycerophoglycerol transport via diffusion (extracellular to periplasm), encoded by WP_034877837.1.
- Sn-Glycero-3-phospho-1-inositol [extracellular space] <-> Sn-Glycero-3-phospho-1-inositol [periplasm]. Glycero-3-phospho-1-inositol transport via diffusion (extracellular to periplasm), encoded by WP_034877837.1.
- Glycerophosphoserine [extracellular space] <-> Glycerophosphoserine [periplasm]. Glycerophosphserine transport via diffusion (extracellular to periplasm), encoded by WP_034877837.1.
- Alpha-D-Galactose 1-phosphate [extracellular space] <-> Alpha-D-Galactose 1-phosphate [periplasm]. D-galactose 1-phosphate transport via diffusion (extracellular to periplasm), encoded by WP_034877837.1.
- D-Galactose [extracellular space] <-> D-Galactose [periplasm]. D-galactose transport via diffusion (extracellular to periplasm), encoded by WP_034877837.1.
- Galactitol [extracellular space] <-> Galactitol [periplasm]. Galactitol transport via diffusion (extracellular to periplasm), encoded by WP_034877837.1.
- D-Galacturonate [extracellular space] <-> D-Galacturonate [periplasm]. D-galacturonate transport via diffusion (extracellular to periplasm), encoded by WP_034877106.1 or WP_034877837.1 or WP_051789806.1.
- D-Gluconate [extracellular space] <-> D-Gluconate [periplasm]. D-gluconate transport via diffusion (extracellular to periplasm), encoded by WP_034877837.1.
- D-Glucose [extracellular space] <-> D-Glucose [periplasm]. Glucose transport via diffusion (extracellular to periplasm), encoded by WP_034877837.1 or WP_051789793.1.
- D-Glucuronate 1-phosphate [extracellular space] <-> D-Glucuronate 1-phosphate [periplasm]. D-glucuronate 1-phosphate transport via diffusion (extracellular to periplasm), encoded by WP_034877837.1.
- D-Glucuronate [extracellular space] <-> D-Glucuronate [periplasm]. D-glucuronat transport via diffusion (extracellular to periplasm), encoded by WP_034877106.1 or WP_034877837.1 or WP_051789806.1.
- L-Glutamine [extracellular space] <-> L-Glutamine [periplasm]. L-glutamine transport via diffusion (extracellular to periplasm), encoded by WP_034877837.1.
- L-Glutamate [extracellular space] <-> L-Glutamate [periplasm]. L-glutamate transport via diffusion (extracellular to periplasm), encoded by WP_034877837.1.
- D-Glyceraldehyde [extracellular space] <-> D-Glyceraldehyde [periplasm]. Glyceraldehyde transport via diffusion (extracellular to periplasm), encoded by WP_034877837.1.
- Glycine betaine [extracellular space] <-> Glycine betaine [periplasm]. Glycine betaine transport via diffusion (extracellular to periplasm), encoded by WP_034877837.1.
- Glycerol 2-phosphate [extracellular space] <-> Glycerol 2-phosphate [periplasm]. Glycerol-2-phosphate transport via diffusion (extracellular to periplasm), encoded by WP_034877837.1.
- Glycerol 3-phosphate [extracellular space] <-> Glycerol 3-phosphate [periplasm]. Glycerol-3-phosphate transport via diffusion (extracellular to periplasm), encoded by WP_034877837.1.
- Glycolate [extracellular space] <-> Glycolate [periplasm]. Glycolate transport via diffusion (extracellular to periplasm), encoded by WP_034877837.1.
- Glycerol [extracellular space] <-> Glycerol [periplasm]. Glycerol transport via diffusion (extracellular to periplasm), encoded by WP_034877106.1 or WP_034877837.1 or WP_051789806.1.
- Glycine [extracellular space] <-> Glycine [periplasm]. Glycine transport via diffusion (extracellular to periplasm), encoded by WP_034877837.1.
- GMP [extracellular space] <-> GMP [periplasm]. GMP transport via diffusion (extracellular to periplasm), encoded by WP_034877837.1.
- Guanosine [extracellular space] <-> Guanosine [periplasm]. Guanosine transport via diffusion (extracellular to periplasm), encoded by WP_034877837.1.
- Reduced glutathione [extracellular space] <-> Reduced glutathione [periplasm]. Glutathione transport via diffusion (extracellular to periplasm), encoded by WP_034877837.1.
- Hydrogen peroxide [extracellular space] <-> Hydrogen peroxide [periplasm]. Hydrogen peroxide transport via diffusion (external), encoded by WP_034877837.1.
- H2O [extracellular space] <-> H2O [periplasm]. H2O transport via diffusion (extracellular to periplasm), encoded by WP_034874687.1 or WP_034877106.1 or WP_034877837.1 or WP_051789806.1 or WP_086936485.1 (can also be spontaneous).
- Hydrogen sulfide [extracellular space] <-> Hydrogen sulfide [periplasm]. H2s transport via diffusion (extracellular to periplasm), encoded by WP_034877837.1.
- H2 [extracellular space] <-> H2 [periplasm]. Hydrogen transport via diffusion (extracellular to periplasm), encoded by WP_034877106.1 or WP_034877837.1 or WP_051789806.1.
- Hg2+ [extracellular space] <-> Hg2+ [periplasm]. Mercury (Hg+2) transport via diffusion (extracellular to periplasm), encoded by WP_034877837.1.
- L-Histidine [extracellular space] <-> L-Histidine [periplasm]. L-histidine transport via diffusion (extracellular to periplasm), encoded by WP_034872403.1 or WP_034877837.1.
- L-Homoserine [extracellular space] <-> L-Homoserine [periplasm]. L-homoserine transport via diffusion (extracellular to periplasm), encoded by WP_034877837.1.
- 3-(3-hydroxy-phenyl)propionate [extracellular space] <-> 3-(3-hydroxy-phenyl)propionate [periplasm]. 3-(3-hydroxyphenyl)propionate transport via diffusion (extracellular to periplasm), encoded by WP_034877837.1.
- H+ [extracellular space] <-> H+ [periplasm]. Proton transport via diffusion (extracellular to periplasm), encoded by WP_034877106.1 or WP_034877837.1 or WP_051789806.1.
- Hexanoate (n-C6:0) [extracellular space] <-> Hexanoate (n-C6:0) [periplasm]. Hexanoate transport via diffusion (extracellular to periplasm), encoded by WP_034877837.1.
- Hypoxanthine [extracellular space] <-> Hypoxanthine [periplasm]. Hypoxanthine transport via diffusion (extracellular to periplasm), encoded by WP_034877106.1 or WP_034877837.1 or WP_051789806.1.
- L-Isoleucine [extracellular space] <-> L-Isoleucine [periplasm]. L-isoleucine transport via diffusion (extracellular to periplasm), encoded by WP_034877106.1 or WP_034877837.1 or WP_051789806.1.
- IMP [extracellular space] <-> IMP [periplasm]. IMP transport via diffusion (extracellular to periplasm), encoded by WP_034877837.1.
- Indole [extracellular space] <-> Indole [periplasm]. Indole transport via diffusion (extracellular to periplasm), encoded by WP_034877837.1.
- Myo-Inositol [extracellular space] <-> Myo-Inositol [periplasm]. Inositol transport via diffusion (extracellular to periplasm), encoded by WP_034877837.1.
- Potassium [extracellular space] <-> Potassium [periplasm]. Potassium transport via diffusion (extracellular to periplasm), encoded by WP_034877106.1 or WP_034877837.1 or WP_051789806.1.
- Lactose [extracellular space] <-> Lactose [periplasm]. Lactose transport via diffusion (extracellular to periplasm), encoded by WP_034877837.1.
- L-Leucine [extracellular space] <-> L-Leucine [periplasm]. L-leucine transport via diffusion (extracellular to periplasm), encoded by WP_034877106.1 or WP_034877837.1 or WP_051789806.1.
- L-Lysine [extracellular space] <-> L-Lysine [periplasm]. L-lysine transport via diffusion (extracellular to periplasm), encoded by WP_034872402.1 or WP_034877106.1 or WP_034877837.1 or WP_051789806.1.
- L-Malate [extracellular space] <-> L-Malate [periplasm]. Malate transport via diffusion (extracellular to periplasm), encoded by WP_034877837.1.
- Melibiose [extracellular space] <-> Melibiose [periplasm]. Melibiose transport via diffusion (extracellular to periplasm), encoded by WP_034877837.1.
- Methanol [extracellular space] <-> Methanol [periplasm]. Methanol transport via diffusion (extracellular to periplasm), encoded by WP_034877106.1 or WP_034877837.1 or WP_051789806.1.
- L-Methionine [extracellular space] <-> L-Methionine [periplasm]. L-methionine transport via diffusion (extracellular to periplasm), encoded by WP_034877837.1.
- Magnesium [extracellular space] <-> Magnesium [periplasm]. Magnesium (Mg+2) transport via diffusion (extracellular to periplasm), encoded by WP_034877106.1 or WP_034877837.1 or WP_051789806.1.
- Minocycline [extracellular space] <-> Minocycline [periplasm]. Minocycline transport via diffusion (extracellular to periplasm), encoded by WP_034877837.1.
- Mn2+ [extracellular space] <-> Mn2+ [periplasm]. Manganese (Mn+2) transport via diffusion (extracellular to periplasm), encoded by WP_034877106.1 or WP_034877837.1 or WP_051789806.1.
- Molybdate [extracellular space] <-> Molybdate [periplasm]. Molybdate transport via diffusion (extracellular to periplasm), encoded by WP_034877106.1 or WP_034877837.1 or WP_051789806.1.
- Nitrous oxide [extracellular space] <-> Nitrous oxide [periplasm]. Nitrious oxide transport via diffusion (extracellular to periplasm), encoded by WP_034877837.1.
- Nicotinate [extracellular space] <-> Nicotinate [periplasm]. Nicotinic acid transport via diffusion (extracellular to periplasm), encoded by WP_034877837.1.
- Sodium [extracellular space] <-> Sodium [periplasm]. Sodium transport via diffusion (extracellular to periplasm), encoded by WP_034877106.1 or WP_034877837.1 or WP_051789806.1.
- Ammonium [extracellular space] <-> Ammonium [periplasm]. Ammonia transport via diffusion (extracellular to periplasm), encoded by WP_034877106.1 or WP_034877837.1 or WP_051789806.1 (can also be spontaneous).
- Nickel [extracellular space] <-> Nickel [periplasm]. Nickel transport via diffusion (extracellular to periplasm), encoded by WP_034877106.1 or WP_034877837.1 or WP_051789806.1.
- NMN [extracellular space] <-> NMN [periplasm]. NMN transport via diffusion (extracellular to periplasm), encoded by WP_034877837.1.
- Nitrite [extracellular space] <-> Nitrite [periplasm]. Nitrite transport via diffusion (extracellular to periplasm), encoded by WP_034877106.1 or WP_034877837.1 or WP_051789806.1.
- Nitrate [extracellular space] <-> Nitrate [periplasm]. Nitrate transport via diffusion (extracellular to periplasm), encoded by WP_034877106.1 or WP_034877837.1 or WP_051789806.1.
- Nitric oxide [extracellular space] <-> Nitric oxide [periplasm]. Nitric oxide transport via diffusion (extracellular to periplasm), encoded by WP_034877837.1.
- O2 [extracellular space] <-> O2 [periplasm]. Oxygen transport via diffusion (extracellular to periplasm), encoded by WP_034877837.1.
- Octanoate (n-C8:0) [extracellular space] <-> Octanoate (n-C8:0) [periplasm]. Octanoate transport via diffusion (extracellular to periplasm), encoded by WP_034877837.1.
- Ornithine [extracellular space] <-> Ornithine [periplasm]. Ornithine transport via diffusion (extracellular to periplasm), encoded by WP_034877837.1.
- Phenylacetaldehyde [extracellular space] <-> Phenylacetaldehyde [periplasm]. Phenethylacetaldehyde transport via diffusion (extracellular to periplasm), encoded by WP_034877837.1.
- Phosphate [extracellular space] <-> Phosphate [periplasm]. Phosphate transport via diffusion (extracellular to periplasm), encoded by WP_034877106.1 or WP_034877837.1 or WP_051789806.1.
- Propanal [extracellular space] <-> Propanal [periplasm]. Propanal transport via diffusion (extracellular to periplasm), encoded by WP_034877837.1.
- Propionate (n-C3:0) [extracellular space] <-> Propionate (n-C3:0) [periplasm]. Propionate transport via diffusion, encoded by WP_034877106.1 or WP_034877837.1 or WP_051789806.1.
- Phosphonate [extracellular space] <-> Phosphonate [periplasm]. Phosphonate transport via diffusion (extracellular to periplasm), encoded by WP_034877837.1.
- L-Prolinylglycine [extracellular space] <-> L-Prolinylglycine [periplasm]. L-Prolinylglycine transport via diffusion (extracellular to periplasm), encoded by WP_034877837.1.
- L-Proline [extracellular space] <-> L-Proline [periplasm]. L-proline transport via diffusion (extracellular to periplasm), encoded by WP_034877837.1.
- Putrescine [extracellular space] <-> Putrescine [periplasm]. Putrescine transport via diffusion (extracellular to periplasm), encoded by WP_034877837.1.
- Pyridoxamine [extracellular space] <-> Pyridoxamine [periplasm]. Pyridoxamine transport via diffusion (extracellular), encoded by WP_034877837.1.
- Pyruvate [extracellular space] <-> Pyruvate [periplasm]. Pyruvate transport via diffusion (extracellular to periplasm), encoded by WP_034877106.1 or WP_034877837.1 or WP_051789806.1.
- Quinate [extracellular space] <-> Quinate [periplasm]. Quinate transport via diffusion (extracellular to periplasm), encoded by WP_034877837.1.
- Salicin [extracellular space] <-> Salicin [periplasm]. Salicin transport transport via diffusion extracellular to periplasm, encoded by WP_034877837.1.
- L-Serine [extracellular space] <-> L-Serine [periplasm]. L-serine transport via diffusion (extracellular to periplasm), encoded by WP_034877837.1.
- Sulfite [extracellular space] <-> Sulfite [periplasm]. Sulfite transport via diffusion (extracellular to periplasm), encoded by WP_034877106.1 or WP_034877837.1 or WP_051789806.1.
- Sulfate [extracellular space] <-> Sulfate [periplasm]. Sulfate transport via diffusion (extracellular to periplasm), encoded by WP_034877106.1 or WP_034877837.1 or WP_051789806.1.
- Succinate [extracellular space] <-> Succinate [periplasm]. Succinate transport via diffusion (extracellular to periplasm), encoded by WP_034877837.1.
- Sucrose [extracellular space] <-> Sucrose [periplasm]. Sucrose transport transport via diffusion (extracellular to periplasm), encoded by WP_034877837.1 or WP_051789891.1.
- Sucrose [periplasm] -> Sucrose [cytosol]. Sucrose transport via permease, no gene assigned.
- D-tartrate [extracellular space] <-> D-tartrate [periplasm]. D-tartrate transport via diffusion (extracellular to periplasm), encoded by WP_034877837.1.
- L-tartrate [extracellular space] <-> L-tartrate [periplasm]. Tartrate transport via diffusion (extracellular to periplasm), encoded by WP_034877837.1.
- Taurine [extracellular space] <-> Taurine [periplasm]. Taurine transport via diffusion (extracellular to periplasm), encoded by WP_034877106.1 or WP_034877837.1 or WP_051789806.1 or WP_061509246.1.
- Thiocyanate [extracellular space] <-> Thiocyanate [periplasm]. Thiocyanate transport via diffusion (extracellular to periplasm), encoded by WP_034877837.1.
- Tetrathionate [extracellular space] <-> Tetrathionate [periplasm]. Tetrathionate transport via diffusion extracellular to periplasm, encoded by WP_034877837.1.
- Thymidine [extracellular space] <-> Thymidine [periplasm]. Thymidine transport via diffusion (extracellular to periplasm), encoded by WP_034877837.1.
- Thiamin [extracellular space] <-> Thiamin [periplasm]. Thiamine transport via diffusion (extracellular to periplasm), encoded by WP_034877837.1.
- L-Threonine [extracellular space] <-> L-Threonine [periplasm]. L-threonine transport via diffusion (extracellular to periplasm), encoded by WP_034877837.1.
- Trimethylamine N-oxide [extracellular space] <-> Trimethylamine N-oxide [periplasm]. Trimethylamine N-oxide transport via diffusion (extracellular to periplasm), encoded by WP_034877837.1.
- Trimethylamine [extracellular space] <-> Trimethylamine [periplasm]. Trimethylamine transport via diffusion (extracellular to periplasm), encoded by WP_034877837.1.
- Trehalose [extracellular space] <-> Trehalose [periplasm]. Trehalose transport via diffusion (extracellular to periplasm), encoded by WP_034877837.1.
- L-Tryptophan [extracellular space] <-> L-Tryptophan [periplasm]. L-tryptophan transport via diffusion (extracellular to periplasm), encoded by WP_034877837.1.
- Thiosulfate [extracellular space] <-> Thiosulfate [periplasm]. Thiosulfate transport via diffusion (extracellular to periplasm), encoded by WP_034877106.1 or WP_034877837.1 or WP_051789806.1.
- Tetracycline [extracellular space] <-> Tetracycline [periplasm]. Tetracycline transport via diffusion (extracellular to periplasm), encoded by WP_034877837.1.
- Tyramine [extracellular space] <-> Tyramine [periplasm]. Tyramine transport via diffusion (extracellular to periplasm), encoded by WP_034877837.1.
- L-Tyrosine [extracellular space] <-> L-Tyrosine [periplasm]. L-tyrosine transport via diffusion (extracellular to periplasm), encoded by WP_034877837.1.
- UDP-N-acetyl-D-glucosamine [extracellular space] <-> UDP-N-acetyl-D-glucosamine [periplasm]. UDP-N-acetyl-D-glucosamine transport via diffusion (extracellular to periplasm), encoded by WP_034877837.1.
- UDP-N-acetyl-D-galactosamine [extracellular space] <-> UDP-N-acetyl-D-galactosamine [periplasm]. UDP-N-acetyl-D-galactosamine transport via diffusion (extracellular to periplasm), encoded by WP_034877837.1.
- UDPgalactose [extracellular space] <-> UDPgalactose [periplasm]. UDPgalactose transport via diffusion (extracellular to periplasm), encoded by WP_034877837.1.
- UDP-D-glucuronate [extracellular space] <-> UDP-D-glucuronate [periplasm]. UDP-D-glucuronate transport via diffusion (extracellular to periplasm), encoded by WP_034877837.1.
- UDPglucose [extracellular space] <-> UDPglucose [periplasm]. UDPglucose transport via diffusion (extracellular to periplasm), encoded by WP_034877837.1.
- UMP [extracellular space] <-> UMP [periplasm]. UMP transport via diffusion (extracellular to periplasm), encoded by WP_034877837.1.
- Urea [extracellular space] <-> Urea [periplasm]. Urea transport via diffusion (extracellular to periplasm), encoded by WP_034877837.1.
- L-Valine [extracellular space] <-> L-Valine [periplasm]. L-valine transport via diffusion (extracellular to periplasm), encoded by WP_034877106.1 or WP_034877837.1 or WP_051789806.1.
- Xanthine [extracellular space] <-> Xanthine [periplasm]. Xanthine transport via diffusion (extracellular to periplasm), encoded by WP_034877837.1.
- Xanthosine 5'-phosphate [extracellular space] <-> Xanthosine 5'-phosphate [periplasm]. XMP transport via diffusion (extracellular to periplasm), encoded by WP_034877837.1.
- Xanthosine [extracellular space] <-> Xanthosine [periplasm]. Xanthosine transport via diffusion (extracellular to periplasm), encoded by WP_034877837.1.
- Zinc [extracellular space] <-> Zinc [periplasm]. Zinc (Zn+2) transport via diffusion (extracellular to periplasm), encoded by WP_034877106.1 or WP_034877837.1 or WP_051789806.1.